Organism: Wenxinia saemankumensis. Proteins placed by automatic annotation (unreviewed entries).

Sub-pathway: 2-oxobutanoate from pyruvate
Step 1 of 3: (R)-citramalate synthase (EC 2.3.3.21). Genes: SAMN05444417_0097 (A0A1M5ZZR9)
  pyruvate + acetyl-CoA + H2O = (3R)-citramalate + CoA + H(+) [RHEA:19045]

Sub-pathway: L-isoleucine from 2-oxobutanoate
Step 1 of 4: acetolactate synthase (EC 2.2.1.6). Genes: SAMN05444417_0459 (A0A1M6AIX7), SAMN05444417_0461 (A0A1M6AJ22)
  2 pyruvate + H(+) = (2S)-2-acetolactate + CO2 [RHEA:25249]
Step 2 of 4: ketol-acid reductoisomerase (NADP(+)) (EC 1.1.1.86); ketol-acid reductoisomerase [NAD(P)(+)] (EC 1.1.1.383). Genes: ilvC (SAMN05444417_3138, A0A1M6HBF6)
  (2R)-2,3-dihydroxy-3-methylbutanoate + NADP(+) = (2S)-2-acetolactate + NADPH + H(+) [RHEA:22068]
  (2R,3R)-2,3-dihydroxy-3-methylpentanoate + NADP(+) = (S)-2-ethyl-2-hydroxy-3-oxobutanoate + NADPH + H(+) [RHEA:13493]
Step 3 of 4: dihydroxy-acid dehydratase (EC 4.2.1.9). Genes: ilvD (SAMN05444417_1001, A0A1M6C4D4)
  (2R,3R)-2,3-dihydroxy-3-methylpentanoate = (S)-3-methyl-2-oxopentanoate + H2O [RHEA:27694]
  (2R)-2,3-dihydroxy-3-methylbutanoate = 3-methyl-2-oxobutanoate + H2O [RHEA:24809]
Step 4 of 4: branched-chain-amino-acid transaminase (EC 2.6.1.42). Genes: ilvE (SAMN05444417_2723, A0A1M6G784)
  L-leucine + 2-oxoglutarate = 4-methyl-2-oxopentanoate + L-glutamate [RHEA:18321]
  L-isoleucine + 2-oxoglutarate = (S)-3-methyl-2-oxopentanoate + L-glutamate [RHEA:24801]
  L-valine + 2-oxoglutarate = 3-methyl-2-oxobutanoate + L-glutamate [RHEA:24813]

Pathway: L-isoleucine biosynthesis (amino-acid biosynthesis) in Wenxinia saemankumensis.
